D-alanine biosynthesis in Methylobacterium soli

Class: Amino-acid biosynthesis. Proteins placed by automatic annotation (unreviewed entries).

Sub-pathway: D-alanine from L-alanine
Step 1 of 1: alanine racemase (EC 5.1.1.1). Genes: alr (F6X53_01645, A0A6L3TCR4)
  L-alanine = D-alanine [RHEA:20249]
